Agmatine biosynthesis in Pseudoxanthomonas dokdonensis

Class: Amine and polyamine biosynthesis. Proteins placed by automatic annotation (unreviewed entries).

Sub-pathway: agmatine from L-arginine
Step 1 of 1: arginine decarboxylase (EC 4.1.1.19). Genes: speA (ABB29_00095, A0A0R0CPP6)
  L-arginine + H(+) = agmatine + CO2 [RHEA:17641]
